Lipid metabolism > glycerolipid biosynthesis > phosphatidylcholine > choline homeostasis
Solanum lycopersicum, MapMan bin assignment (PLAZA 5.0)

Identifier: 5.2.5.5
Parent bin: Lipid metabolism > glycerolipid biosynthesis > phosphatidylcholine
Child terms with annotated genes: Lipid metabolism > glycerolipid biosynthesis > phosphatidylcholine > choline homeostasis > phosphocholine phosphatase (6); Lipid metabolism > glycerolipid biosynthesis > phosphatidylcholine > choline homeostasis > choline kinase (2)

Lipid metabolism > glycerolipid biosynthesis > phosphatidylcholine > choline homeostasis > phosphocholine phosphatase (6):
Solyc07g021710.3 psi14B psi14C psi14A Solyc03g121425.1 LOC101246036

Lipid metabolism > glycerolipid biosynthesis > phosphatidylcholine > choline homeostasis > choline kinase (2):
LOC101256870, LOC101264174
